EMBL GEMs Leifsonia aquatica ATCC 14665: Galactose metabolism
Organism: Leifsonia aquatica ATCC 14665
4 reactions and 2 genes.
The model file names no subsystems; reactions are grouped by the subsystem or pathway that their identifiers have in BiGG, VMH, KEGG or MetaCyc, so a group may be only a fragment of its pathway.

1. Galactose 1 phosphate uridylyltransferase, EC 2.7.7.64
   Alpha-D-Galactose 1-phosphate + H+ + UTP ⇌ Diphosphate + UDPgalactose  (cytosol)
   Genes: WP_021765125.1

2. Raffinose galactohydrolase, EC 3.2.1.22
   H2O + Raffinose → D-Galactose + Sucrose  (cytosol)
   Genes: WP_021761140.1

3. Beta-glucuronidase (tryptophanyl)
   H2O + Tryptophanyl-beta-D-glucuronide → D-Glucuronate + H+ + L-Tryptophan  (cytosol)

4. Glucuronosyltransferase (tryptophanyl)
   L-Tryptophan + UDP-D-glucuronate ⇌ UDP + Tryptophanyl-beta-D-glucuronide  (cytosol)